Organism: Dickeya dadantii 3937. Proteins placed by automatic annotation (unreviewed entries).

Sub-pathway: IMP from 5-formamido-1-(5-phospho-D-ribosyl)imidazole-4-carboxamide
Step 1 of 1: IMP cyclohydrolase (EC 3.5.4.10); phosphoribosylaminoimidazolecarboxamide formyltransferase (EC 2.1.2.3). Genes: purH (Dda3937_00244, E0SGH8)
  IMP + H2O = 5-formamido-1-(5-phospho-D-ribosyl)imidazole-4-carboxamide [RHEA:18445]
  (6R)-10-formyltetrahydrofolate + 5-amino-1-(5-phospho-beta-D-ribosyl)imidazole-4-carboxamide = 5-formamido-1-(5-phospho-D-ribosyl)imidazole-4-carboxamide + (6S)-5,6,7,8-tetrahydrofolate [RHEA:22192]

Sub-pathway: N(1)-(5-phospho-D-ribosyl)glycinamide from 5-phospho-alpha-D-ribose 1-diphosphate
Step 1 of 2: amidophosphoribosyltransferase (EC 2.4.2.14). Genes: purF (Dda3937_02099, E0SL85)
  5-phospho-beta-D-ribosylamine + L-glutamate + diphosphate = 5-phospho-alpha-D-ribose 1-diphosphate + L-glutamine + H2O [RHEA:14905]
Step 2 of 2: phosphoribosylamine--glycine ligase (EC 6.3.4.13). Genes: purD (Dda3937_00243, E0SGH7)
  5-phospho-beta-D-ribosylamine + glycine + ATP = N(1)-(5-phospho-beta-D-ribosyl)glycinamide + ADP + phosphate + H(+) [RHEA:17453]

Sub-pathway: N(2)-formyl-N(1)-(5-phospho-D-ribosyl)glycinamide from N(1)-(5-phospho-D-ribosyl)glycinamide (10-formyl THF route)
Step 1 of 1: phosphoribosylglycinamide formyltransferase 1 (EC 2.1.2.2). Genes: purN (Dda3937_02516, E0SE19)
  N(1)-(5-phospho-beta-D-ribosyl)glycinamide + (6R)-10-formyltetrahydrofolate = N(2)-formyl-N(1)-(5-phospho-beta-D-ribosyl)glycinamide + (6S)-5,6,7,8-tetrahydrofolate + H(+) [RHEA:15053]

Sub-pathway: N(2)-formyl-N(1)-(5-phospho-D-ribosyl)glycinamide from N(1)-(5-phospho-D-ribosyl)glycinamide (formate route)
Step 1 of 1: phosphoribosylglycinamide formyltransferase 2 (EC 6.3.1.21). Genes: purT (Dda3937_03571, E0SB92)
  N(1)-(5-phospho-beta-D-ribosyl)glycinamide + formate + ATP = N(2)-formyl-N(1)-(5-phospho-beta-D-ribosyl)glycinamide + ADP + phosphate + H(+) [RHEA:24829]

Sub-pathway: 5-amino-1-(5-phospho-D-ribosyl)imidazole from N(2)-formyl-N(1)-(5-phospho-D-ribosyl)glycinamide
Step 1 of 2: phosphoribosylformylglycinamidine synthase (EC 6.3.5.3). Genes: purL (Dda3937_03379, E0SB00)
  N(2)-formyl-N(1)-(5-phospho-beta-D-ribosyl)glycinamide + L-glutamine + ATP + H2O = 2-formamido-N(1)-(5-O-phospho-beta-D-ribosyl)acetamidine + L-glutamate + ADP + phosphate + H(+) [RHEA:17129]
Step 2 of 2: phosphoribosylformylglycinamidine cyclo-ligase (EC 6.3.3.1). Genes: purM (Dda3937_02515, E0SE20)
  2-formamido-N(1)-(5-O-phospho-beta-D-ribosyl)acetamidine + ATP = 5-amino-1-(5-phospho-beta-D-ribosyl)imidazole + ADP + phosphate + H(+) [RHEA:23032]

Sub-pathway: 5-amino-1-(5-phospho-D-ribosyl)imidazole-4-carboxylate from 5-amino-1-(5-phospho-D-ribosyl)imidazole (N5-CAIR route)
Step 1 of 2: 5-(carboxyamino)imidazole ribonucleotide synthase (EC 6.3.4.18). Genes: purK (Dda3937_01683, E0SMA9)
  5-amino-1-(5-phospho-beta-D-ribosyl)imidazole + hydrogencarbonate + ATP = 5-carboxyamino-1-(5-phospho-D-ribosyl)imidazole + ADP + phosphate + 2 H(+) [RHEA:19317]
Step 2 of 2: 5-(carboxyamino)imidazole ribonucleotide mutase (EC 5.4.99.18). Genes: purE (Dda3937_01682, E0SMA8)
  5-carboxyamino-1-(5-phospho-D-ribosyl)imidazole + H(+) = 5-amino-1-(5-phospho-D-ribosyl)imidazole-4-carboxylate [RHEA:13193]

Sub-pathway: 5-amino-1-(5-phospho-D-ribosyl)imidazole-4-carboxamide from 5-amino-1-(5-phospho-D-ribosyl)imidazole-4-carboxylate
Step 1 of 2: phosphoribosylaminoimidazolesuccinocarboxamide synthase (EC 6.3.2.6). Genes: purC (Dda3937_02505, E0SE30)
  5-amino-1-(5-phospho-D-ribosyl)imidazole-4-carboxylate + L-aspartate + ATP = (2S)-2-[5-amino-1-(5-phospho-beta-D-ribosyl)imidazole-4-carboxamido]succinate + ADP + phosphate + 2 H(+) [RHEA:22628]
Step 2 of 2: adenylosuccinate lyase (EC 4.3.2.2). Genes: purB (Dda3937_02087, E0SDF7)
  (2S)-2-[5-amino-1-(5-phospho-beta-D-ribosyl)imidazole-4-carboxamido]succinate = 5-amino-1-(5-phospho-beta-D-ribosyl)imidazole-4-carboxamide + fumarate [RHEA:23920]
  N(6)-(1,2-dicarboxyethyl)-AMP = fumarate + AMP [RHEA:16853]

Sub-pathway: formate from 10-formyl-5,6,7,8-tetrahydrofolate
Step 1 of 1: formyltetrahydrofolate deformylase (EC 3.5.1.10). Genes: purU (Dda3937_04046, E0SBD2)
  (6R)-10-formyltetrahydrofolate + H2O = (6S)-5,6,7,8-tetrahydrofolate + formate + H(+) [RHEA:19833]

Pathway: IMP biosynthesis via de novo pathway (purine metabolism) in Dickeya dadantii 3937.
